Organism: Alginatibacterium sediminis. Proteins placed by automatic annotation (unreviewed entries).

Sub-pathway: acetoacetate and fumarate from L-phenylalanine
Step 1 of 6: phenylalanine 4-monooxygenase (EC 1.14.16.1). Genes: DBZ36_07290 (A0A420EHR2)
  (6R)-L-erythro-5,6,7,8-tetrahydrobiopterin + L-phenylalanine + O2 = (4aS,6R)-4a-hydroxy-L-erythro-5,6,7,8-tetrahydrobiopterin + L-tyrosine [RHEA:20273]

Pathway: L-phenylalanine degradation (amino-acid degradation) in Alginatibacterium sediminis.
